phaeogem Hapterophycus canaliculatus MALE, a genome-scale metabolic model of Hapterophycus canaliculatus: subsystems with one or two reactions (part 8 of 23)

PWY-8028
1. (S)-2,3-Epoxysqualene mutase (cyclizing, cycloartenol-forming) (CYCLOARTENOL-SYNTHASE-RXN)
   (3S)-2,3-epoxy-2,3-dihydrosqualene → cycloartenol  (cytosol)
   Genes: (H_canaliculatus_M_contigs57188_1_1) or (H_canaliculatus_M_contigs6483_1_3) or (H_canaliculatus_M_contigs7358_1_1) or (H_canaliculatus_M_contigs51241_1_1) or (H_canaliculatus_M_contigs51241_1_1 and H_canaliculatus_M_contigs7358_1_1 and H_canaliculatus_M_contigs57188_1_1 and H_canaliculatus_M_contigs6483_1_3)

L-cysteine biosynthesis III (from L-homocysteine)
1. CYSTATHIONINE-BETA-SYNTHASE-RXN
   L-serine + L-homocysteine ⇌ L-cystathionine + H2O  (cytosol)
   Genes: (H_canaliculatus_M_contigs27232_1_1 and H_canaliculatus_M_contigs6410_3_1) or (H_canaliculatus_M_contigs4738_1_1 and H_canaliculatus_M_contigs25731_1_1) or (H_canaliculatus_M_contigs6410_3_1) or (H_canaliculatus_M_contigs27232_1_1) or (H_canaliculatus_M_contigs60565_1_1) or (H_canaliculatus_M_contigs54393_1_1) or (H_canaliculatus_M_contigs50604_1_1) or (H_canaliculatus_M_contigs40698_1_1)
2. cystathionine gamma-lyase (RXN-15130)
   L-cystathionine + H2O → L-cysteine + 2-oxobutanoate + ammonium  (cytosol)
   Genes: (H_canaliculatus_M_contigs20563_1_1) or (H_canaliculatus_M_contigs9656_1_1) or (H_canaliculatus_M_contigs7551_1_1) or (H_canaliculatus_M_contigs46483_1_1) or (H_canaliculatus_M_contigs1894_1_1) or (H_canaliculatus_M_contigs17727_1_1 and H_canaliculatus_M_contigs7551_1_1) or (H_canaliculatus_M_contigs35617_1_1)

L-cysteine degradation I
1. L-Cysteine:oxygen oxidoreductase (CYSTEINE-DIOXYGENASE-RXN)
   dioxygen + L-cysteine → H+ + 3-sulfino-L-alanine  (cytosol)
   Genes: H_canaliculatus_M_contigs1543_1_1

pyrimidine deoxyribonucleosides degradation
1. Deoxycytidine aminohydrolase (CYTIDEAM-RXN)
   H+ + H2O + 2'-deoxycytidine → 2'-deoxyuridine + ammonium  (cytosol)
   Genes: (H_canaliculatus_M_contigs4306_1_1) or (H_canaliculatus_M_contigs22166_1_1) or (H_canaliculatus_M_contigs4385_1_1) or (H_canaliculatus_M_contigs5580_1_1 and H_canaliculatus_M_contigs4385_1_1 and H_canaliculatus_M_contigs27400_2_1) or (H_canaliculatus_M_contigs29426_1_1 and H_canaliculatus_M_contigs22166_1_1) or (H_canaliculatus_M_contigs3616_1_1)
2. deoxyuridine:orthophosphate 2-deoxy-D-ribosyltransferase (URA-PHOSPH-RXN)
   2'-deoxyuridine + phosphate ⇌ 2-deoxy-α-D-ribose 1-phosphate + uracil  (cytosol)
   Genes: H_canaliculatus_M_contigs2639_2_1

pyrimidine deoxyribonucleosides salvage
1. Deoxycytidine aminohydrolase (CYTIDEAM-RXN)
   H+ + H2O + 2'-deoxycytidine → 2'-deoxyuridine + ammonium  (cytosol)
   Genes: (H_canaliculatus_M_contigs4306_1_1) or (H_canaliculatus_M_contigs22166_1_1) or (H_canaliculatus_M_contigs4385_1_1) or (H_canaliculatus_M_contigs5580_1_1 and H_canaliculatus_M_contigs4385_1_1 and H_canaliculatus_M_contigs27400_2_1) or (H_canaliculatus_M_contigs29426_1_1 and H_canaliculatus_M_contigs22166_1_1) or (H_canaliculatus_M_contigs3616_1_1)
2. 5,10-Methylenetetrahydrofolate:dUMP C-methyltransferase (THYMIDYLATESYN-RXN)
   a 5,10-methylenetetrahydrofolate + dUMP → dTMP + a 7,8-dihydrofolate  (cytosol)
   Genes: (H_canaliculatus_M_contigs26966_1_1 and H_canaliculatus_M_contigs76533_1_1) or (H_canaliculatus_M_contigs11178_3_1) or (H_canaliculatus_M_contigs48289_1_1) or (H_canaliculatus_M_contigs7204_2_1) or (H_canaliculatus_M_contigs1254_1_1) or (H_canaliculatus_M_contigs8900_1_2) or (H_canaliculatus_M_contigs8900_1_2 and H_canaliculatus_M_contigs11178_3_1) or (H_canaliculatus_M_contigs26966_1_1)

pyrimidine ribonucleosides salvage II
1. Cytidine aminohydrolase (CYTIDEAM2-RXN)
   H+ + H2O + cytidine → ammonium + uridine  (cytosol)
   Genes: (H_canaliculatus_M_contigs22166_1_1) or (H_canaliculatus_M_contigs4385_1_1) or (H_canaliculatus_M_contigs4306_1_1) or (H_canaliculatus_M_contigs5580_1_1 and H_canaliculatus_M_contigs4385_1_1 and H_canaliculatus_M_contigs27400_2_1) or (H_canaliculatus_M_contigs29426_1_1 and H_canaliculatus_M_contigs22166_1_1) or (H_canaliculatus_M_contigs3616_1_1)
2. Uridine ribohydrolase (URIDINE-NUCLEOSIDASE-RXN)
   uridine + H2O → D-ribofuranose + uracil  (cytosol)
   Genes: H_canaliculatus_M_contigs9531_1_1

pyrimidine ribonucleosides degradation
1. Cytidine aminohydrolase (CYTIDEAM2-RXN)
   H+ + H2O + cytidine → ammonium + uridine  (cytosol)
   Genes: (H_canaliculatus_M_contigs22166_1_1) or (H_canaliculatus_M_contigs4385_1_1) or (H_canaliculatus_M_contigs4306_1_1) or (H_canaliculatus_M_contigs5580_1_1 and H_canaliculatus_M_contigs4385_1_1 and H_canaliculatus_M_contigs27400_2_1) or (H_canaliculatus_M_contigs29426_1_1 and H_canaliculatus_M_contigs22166_1_1) or (H_canaliculatus_M_contigs3616_1_1)
2. Uridine:orthophosphate ribosyltransferase (URPHOS-RXN)
   phosphate + uridine ⇌ α-D-ribose-1-phosphate + uracil  (cytosol)
   Genes: H_canaliculatus_M_contigs2639_2_1

arsenite to oxygen electron transfer (via azurin)
1. CYTOCHROME-C-OXIDASE-RXN
   4 a reduced c-type cytochrome [extracellular] + 8 H+ [cytosol] + dioxygen [cytosol] → 4 H+ [extracellular] + 2 H2O [cytosol] + 4 an oxidized c-type cytochrome [extracellular]
   Genes: (H_canaliculatus_M_contigs3951_2_1) or (H_canaliculatus_M_contigs36738_1_1) or (H_canaliculatus_M_contigs20872_2_1) or (H_canaliculatus_M_contigs2531_1_1) or (H_canaliculatus_M_contigs1559_2_1) or (H_canaliculatus_M_contigs23145_2_1) or (H_canaliculatus_M_contigs11808_3_1) or (H_canaliculatus_M_contigs212_2_1) or (H_canaliculatus_M_contigs20872_2_1 and H_canaliculatus_M_contigs11808_3_1) or (H_canaliculatus_M_contigs23145_2_1 and H_canaliculatus_M_contigs237_7_1) or (H_canaliculatus_M_contigs212_2_1 and H_canaliculatus_M_contigs62476_1_1)

arsenite oxidation I (respiratory)
1. CYTOCHROME-C-OXIDASE-RXN
   4 a reduced c-type cytochrome [extracellular] + 8 H+ [cytosol] + dioxygen [cytosol] → 4 H+ [extracellular] + 2 H2O [cytosol] + 4 an oxidized c-type cytochrome [extracellular]
   Genes: (H_canaliculatus_M_contigs3951_2_1) or (H_canaliculatus_M_contigs36738_1_1) or (H_canaliculatus_M_contigs20872_2_1) or (H_canaliculatus_M_contigs2531_1_1) or (H_canaliculatus_M_contigs1559_2_1) or (H_canaliculatus_M_contigs23145_2_1) or (H_canaliculatus_M_contigs11808_3_1) or (H_canaliculatus_M_contigs212_2_1) or (H_canaliculatus_M_contigs20872_2_1 and H_canaliculatus_M_contigs11808_3_1) or (H_canaliculatus_M_contigs23145_2_1 and H_canaliculatus_M_contigs237_7_1) or (H_canaliculatus_M_contigs212_2_1 and H_canaliculatus_M_contigs62476_1_1)

methylglyoxal degradation VI
1. D-lactate dehydrogenase (cytochrome) (D-LACTATE-DEHYDROGENASE-CYTOCHROME-RXN)
   2 an oxidized c-type cytochrome + (R)-lactate → pyruvate + 2 a reduced c-type cytochrome + 2 H+  (cytosol)
   Genes: (H_canaliculatus_M_contigs49795_1_1) or (H_canaliculatus_M_contigs20035_1_1) or (H_canaliculatus_M_contigs35484_1_1) or (H_canaliculatus_M_contigs45561_1_1 and H_canaliculatus_M_contigs20035_1_1 and H_canaliculatus_M_contigs49795_1_1) or (H_canaliculatus_M_contigs40255_1_1) or (H_canaliculatus_M_contigs30107_1_1) or (H_canaliculatus_M_contigs35484_1_1 and H_canaliculatus_M_contigs2099_1_1 and H_canaliculatus_M_contigs48579_1_1 and H_canaliculatus_M_contigs43396_1_1 and H_canaliculatus_M_contigs49987_1_1 and H_canaliculatus_M_contigs40255_1_1 and H_canaliculatus_M_contigs24446_1_1) or (H_canaliculatus_M_contigs17455_1_1) or (H_canaliculatus_M_contigs48579_1_1 and H_canaliculatus_M_contigs2099_1_1)

ribitol degradation
1. D-ribulokinase (D-RIBULOKIN-RXN)
   D-ribulose + ATP → H+ + ADP + D-ribulose 5-phosphate  (cytosol)
   Genes: (H_canaliculatus_M_contigs27274_1_1) or (H_canaliculatus_M_contigs53642_1_3 and H_canaliculatus_M_contigs44118_1_1 and H_canaliculatus_M_contigs66553_1_1) or (H_canaliculatus_M_contigs53642_1_3 and H_canaliculatus_M_contigs27274_1_1 and H_canaliculatus_M_contigs44118_1_1 and H_canaliculatus_M_contigs66553_1_1) or (H_canaliculatus_M_contigs36562_1_1) or (H_canaliculatus_M_contigs53642_1_3) or (H_canaliculatus_M_contigs44118_1_1) or (H_canaliculatus_M_contigs5821_1_1 and H_canaliculatus_M_contigs6121_1_1) or (H_canaliculatus_M_contigs44118_1_1 and H_canaliculatus_M_contigs66553_1_1)

D-arabinose degradation II
1. D-ribulokinase (D-RIBULOKIN-RXN)
   D-ribulose + ATP → H+ + ADP + D-ribulose 5-phosphate  (cytosol)
   Genes: (H_canaliculatus_M_contigs27274_1_1) or (H_canaliculatus_M_contigs53642_1_3 and H_canaliculatus_M_contigs44118_1_1 and H_canaliculatus_M_contigs66553_1_1) or (H_canaliculatus_M_contigs53642_1_3 and H_canaliculatus_M_contigs27274_1_1 and H_canaliculatus_M_contigs44118_1_1 and H_canaliculatus_M_contigs66553_1_1) or (H_canaliculatus_M_contigs36562_1_1) or (H_canaliculatus_M_contigs53642_1_3) or (H_canaliculatus_M_contigs44118_1_1) or (H_canaliculatus_M_contigs5821_1_1 and H_canaliculatus_M_contigs6121_1_1) or (H_canaliculatus_M_contigs44118_1_1 and H_canaliculatus_M_contigs66553_1_1)

purine deoxyribonucleosides salvage
1. ATP:nucleoside-diphosphate phosphatransferase (DADPKIN-RXN)
   ATP + dADP → ADP + dATP  (cytosol)
   Genes: (H_canaliculatus_M_contigs3822_1_1) or (H_canaliculatus_M_contigs9301_1_1) or (H_canaliculatus_M_contigs17133_1_1 and H_canaliculatus_M_contigs16587_1_1) or (H_canaliculatus_M_contigs11677_1_1) or (H_canaliculatus_M_contigs29272_2_1) or (H_canaliculatus_M_contigs5416_2_1) or (H_canaliculatus_M_contigs24190_1_1) or (H_canaliculatus_M_contigs12287_1_1) or (H_canaliculatus_M_contigs30016_1_1) or (H_canaliculatus_M_contigs1285_1_1) or (H_canaliculatus_M_contigs9681_1_1) or (H_canaliculatus_M_contigs6571_1_1 and H_canaliculatus_M_contigs34650_1_4) or (H_canaliculatus_M_contigs7820_1_1) or (H_canaliculatus_M_contigs5416_2_1 and H_canaliculatus_M_contigs2400_2_1) or (H_canaliculatus_M_contigs21497_2_1 and H_canaliculatus_M_contigs9301_1_1) or (H_canaliculatus_M_contigs16587_1_1) or (H_canaliculatus_M_contigs14695_1_1 and H_canaliculatus_M_contigs24238_1_1) or (H_canaliculatus_M_contigs6801_1_1) or (H_canaliculatus_M_contigs66153_1_1) or (H_canaliculatus_M_contigs36755_1_1) or (H_canaliculatus_M_contigs1923_1_1) or (H_canaliculatus_M_contigs54774_1_1 and H_canaliculatus_M_contigs9824_1_1 and H_canaliculatus_M_contigs23781_1_1) or (H_canaliculatus_M_contigs21497_2_1) or (H_canaliculatus_M_contigs34650_1_4) or (H_canaliculatus_M_contigs9824_1_1) or (H_canaliculatus_M_contigs2400_2_1) or (H_canaliculatus_M_contigs50625_1_1) or (H_canaliculatus_M_contigs23781_1_1) or (H_canaliculatus_M_contigs3658_1_1) or (H_canaliculatus_M_contigs30064_1_1 and H_canaliculatus_M_contigs3822_1_1) or (H_canaliculatus_M_contigs17133_1_1 and H_canaliculatus_M_contigs20217_1_1 and H_canaliculatus_M_contigs16587_1_1) or (H_canaliculatus_M_contigs75454_1_1) or (H_canaliculatus_M_contigs37629_1_1) or (H_canaliculatus_M_contigs17381_1_1) or (H_canaliculatus_M_contigs75894_1_1) or (H_canaliculatus_M_contigs23820_2_1) or (H_canaliculatus_M_contigs30064_1_1) or (H_canaliculatus_M_contigs30016_1_1 and H_canaliculatus_M_contigs9681_1_1) or (H_canaliculatus_M_contigs7820_1_1 and H_canaliculatus_M_contigs24190_1_1) or (H_canaliculatus_M_contigs75894_1_1 and H_canaliculatus_M_contigs18167_1_2) or (H_canaliculatus_M_contigs1923_1_1 and H_canaliculatus_M_contigs75169_1_1 and H_canaliculatus_M_contigs32695_1_1 and H_canaliculatus_M_contigs47223_1_1 and H_canaliculatus_M_contigs56341_1_1) or (H_canaliculatus_M_contigs54774_1_1 and H_canaliculatus_M_contigs14695_1_1 and H_canaliculatus_M_contigs24238_1_1 and H_canaliculatus_M_contigs9824_1_1 and H_canaliculatus_M_contigs23781_1_1) or (H_canaliculatus_M_contigs6571_1_1) or (H_canaliculatus_M_contigs72867_1_1) or (H_canaliculatus_M_contigs33528_1_1)
2. ATP:nucleoside-diphosphate phosphatransferase (DGDPKIN-RXN)
   ATP + dGDP → ADP + dGTP  (cytosol)
   Genes: (H_canaliculatus_M_contigs11677_1_1) or (H_canaliculatus_M_contigs7820_1_1) or (H_canaliculatus_M_contigs5416_2_1) or (H_canaliculatus_M_contigs30064_1_1 and H_canaliculatus_M_contigs3822_1_1) or (H_canaliculatus_M_contigs24190_1_1) or (H_canaliculatus_M_contigs30016_1_1) or (H_canaliculatus_M_contigs29272_2_1) or (H_canaliculatus_M_contigs9681_1_1) or (H_canaliculatus_M_contigs6801_1_1) or (H_canaliculatus_M_contigs12287_1_1) or (H_canaliculatus_M_contigs1285_1_1) or (H_canaliculatus_M_contigs34650_1_4) or (H_canaliculatus_M_contigs17133_1_1 and H_canaliculatus_M_contigs16587_1_1) or (H_canaliculatus_M_contigs17133_1_1 and H_canaliculatus_M_contigs20217_1_1 and H_canaliculatus_M_contigs16587_1_1) or (H_canaliculatus_M_contigs9301_1_1) or (H_canaliculatus_M_contigs75454_1_1) or (H_canaliculatus_M_contigs14695_1_1 and H_canaliculatus_M_contigs24238_1_1) or (H_canaliculatus_M_contigs5416_2_1 and H_canaliculatus_M_contigs2400_2_1) or (H_canaliculatus_M_contigs37629_1_1) or (H_canaliculatus_M_contigs17381_1_1) or (H_canaliculatus_M_contigs75894_1_1) or (H_canaliculatus_M_contigs3822_1_1) or (H_canaliculatus_M_contigs36755_1_1) or (H_canaliculatus_M_contigs23781_1_1) or (H_canaliculatus_M_contigs23820_2_1) or (H_canaliculatus_M_contigs54774_1_1 and H_canaliculatus_M_contigs9824_1_1 and H_canaliculatus_M_contigs23781_1_1) or (H_canaliculatus_M_contigs30064_1_1) or (H_canaliculatus_M_contigs6571_1_1 and H_canaliculatus_M_contigs34650_1_4) or (H_canaliculatus_M_contigs16587_1_1) or (H_canaliculatus_M_contigs30016_1_1 and H_canaliculatus_M_contigs9681_1_1) or (H_canaliculatus_M_contigs7820_1_1 and H_canaliculatus_M_contigs24190_1_1) or (H_canaliculatus_M_contigs75894_1_1 and H_canaliculatus_M_contigs18167_1_2) or (H_canaliculatus_M_contigs1923_1_1 and H_canaliculatus_M_contigs75169_1_1 and H_canaliculatus_M_contigs32695_1_1 and H_canaliculatus_M_contigs47223_1_1 and H_canaliculatus_M_contigs56341_1_1) or (H_canaliculatus_M_contigs54774_1_1 and H_canaliculatus_M_contigs14695_1_1 and H_canaliculatus_M_contigs24238_1_1 and H_canaliculatus_M_contigs9824_1_1 and H_canaliculatus_M_contigs23781_1_1) or (H_canaliculatus_M_contigs21497_2_1) or (H_canaliculatus_M_contigs6571_1_1) or (H_canaliculatus_M_contigs1923_1_1) or (H_canaliculatus_M_contigs2400_2_1) or (H_canaliculatus_M_contigs9824_1_1) or (H_canaliculatus_M_contigs21497_2_1 and H_canaliculatus_M_contigs9301_1_1) or (H_canaliculatus_M_contigs66153_1_1) or (H_canaliculatus_M_contigs50625_1_1) or (H_canaliculatus_M_contigs3658_1_1) or (H_canaliculatus_M_contigs72867_1_1) or (H_canaliculatus_M_contigs33528_1_1)

biotin biosynthesis from 8-amino-7-oxononanoate I
1. S-Adenosyl-L-methionine:8-amino-7-oxononanoate aminotransferase (DAPASYN-RXN)
   S-adenosyl-L-methionine + (8S)-8-amino-7-oxononanoate ⇌ S-adenosyl-4-methylsulfanyl-2-oxobutanoate + (7R,8S)-diaminononanoate  (cytosol)
   Genes: (H_canaliculatus_M_contigs2658_1_1) or (H_canaliculatus_M_contigs13706_1_1) or (H_canaliculatus_M_contigs1665_1_1) or (H_canaliculatus_M_contigs26152_1_1) or (H_canaliculatus_M_contigs25128_1_1 and H_canaliculatus_M_contigs34069_3_1 and H_canaliculatus_M_contigs45543_1_1) or (H_canaliculatus_M_contigs67390_1_1) or (H_canaliculatus_M_contigs34069_3_1 and H_canaliculatus_M_contigs45543_1_1) or (H_canaliculatus_M_contigs1191_1_1) or (H_canaliculatus_M_contigs68877_1_1 and H_canaliculatus_M_contigs56027_1_1) or (H_canaliculatus_M_contigs34069_3_1) or (H_canaliculatus_M_contigs13706_1_1 and H_canaliculatus_M_contigs26152_1_1) or (H_canaliculatus_M_contigs25128_1_1) or (H_canaliculatus_M_contigs34069_3_1 and H_canaliculatus_M_contigs45543_1_1 and H_canaliculatus_M_contigs2658_1_1 and H_canaliculatus_M_contigs25128_1_1)
2. 7,8-Diaminononanoate:carbon-dioxide cyclo-ligase (DETHIOBIOTIN-SYN-RXN)
   (7R,8S)-diaminononanoate + CO2 + ATP → dethiobiotin + phosphate + ADP + 3 H+  (cytosol)
   Genes: (H_canaliculatus_M_contigs25128_1_1 and H_canaliculatus_M_contigs34069_3_1 and H_canaliculatus_M_contigs45543_1_1) or (H_canaliculatus_M_contigs34069_3_1 and H_canaliculatus_M_contigs45543_1_1) or (H_canaliculatus_M_contigs1665_1_1) or (H_canaliculatus_M_contigs13706_1_1) or (H_canaliculatus_M_contigs2658_1_1) or (H_canaliculatus_M_contigs25128_1_1) or (H_canaliculatus_M_contigs34069_3_1) or (H_canaliculatus_M_contigs34069_3_1 and H_canaliculatus_M_contigs45543_1_1 and H_canaliculatus_M_contigs2658_1_1 and H_canaliculatus_M_contigs25128_1_1) or (H_canaliculatus_M_contigs1191_1_1) or (H_canaliculatus_M_contigs26152_1_1) or (H_canaliculatus_M_contigs67390_1_1) or (H_canaliculatus_M_contigs68877_1_1 and H_canaliculatus_M_contigs56027_1_1) or (H_canaliculatus_M_contigs13706_1_1 and H_canaliculatus_M_contigs26152_1_1)

L-glucose degradation
1. 2-Dehydro-3-deoxy-D-galactonate-6-phosphate (DEHYDDEOXPHOSGALACT-ALDOL-RXN)
   2-dehydro-3-deoxy-D-galactonate 6-phosphate ⇌ D-glyceraldehyde 3-phosphate + pyruvate  (cytosol)
   Genes: H_canaliculatus_M_contigs1211_1_1

D-galactonate degradation
1. 2-Dehydro-3-deoxy-D-galactonate-6-phosphate (DEHYDDEOXPHOSGALACT-ALDOL-RXN)
   2-dehydro-3-deoxy-D-galactonate 6-phosphate ⇌ D-glyceraldehyde 3-phosphate + pyruvate  (cytosol)
   Genes: H_canaliculatus_M_contigs1211_1_1

hypusine biosynthesis
1. deoxyhypusine dioxygenase (DEOXYHYPUSINE-MONOOXYGENASE-RXN)
   an [eIF5A-precursor]-deoxyhypusine + dioxygen + a reduced two electron carrier → an [eIF5A]-hypusine + H2O + an oxidized electron carrier  (cytosol)
   Genes: (H_canaliculatus_M_contigs23172_1_1) or (H_canaliculatus_M_contigs7230_1_1)

biotin biosynthesis from 8-amino-7-oxononanoate II
1. 7,8-Diaminononanoate:carbon-dioxide cyclo-ligase (DETHIOBIOTIN-SYN-RXN)
   (7R,8S)-diaminononanoate + CO2 + ATP → dethiobiotin + phosphate + ADP + 3 H+  (cytosol)
   Genes: (H_canaliculatus_M_contigs25128_1_1 and H_canaliculatus_M_contigs34069_3_1 and H_canaliculatus_M_contigs45543_1_1) or (H_canaliculatus_M_contigs34069_3_1 and H_canaliculatus_M_contigs45543_1_1) or (H_canaliculatus_M_contigs1665_1_1) or (H_canaliculatus_M_contigs13706_1_1) or (H_canaliculatus_M_contigs2658_1_1) or (H_canaliculatus_M_contigs25128_1_1) or (H_canaliculatus_M_contigs34069_3_1) or (H_canaliculatus_M_contigs34069_3_1 and H_canaliculatus_M_contigs45543_1_1 and H_canaliculatus_M_contigs2658_1_1 and H_canaliculatus_M_contigs25128_1_1) or (H_canaliculatus_M_contigs1191_1_1) or (H_canaliculatus_M_contigs26152_1_1) or (H_canaliculatus_M_contigs67390_1_1) or (H_canaliculatus_M_contigs68877_1_1 and H_canaliculatus_M_contigs56027_1_1) or (H_canaliculatus_M_contigs13706_1_1 and H_canaliculatus_M_contigs26152_1_1)

guanosine deoxyribonucleotides de novo biosynthesis I
1. GDPREDUCT-RXN
   GDP + a reduced thioredoxin → dGDP + an oxidized thioredoxin + H2O  (cytosol)
   Genes: (H_canaliculatus_M_contigs11715_1_1) or (H_canaliculatus_M_contigs503_1_2) or (H_canaliculatus_M_contigs182_2_1 and H_canaliculatus_M_contigs25775_1_1) or (H_canaliculatus_M_contigs30016_1_1) or (H_canaliculatus_M_contigs9681_1_1) or (H_canaliculatus_M_contigs1000_2_1) or (H_canaliculatus_M_contigs14695_1_1 and H_canaliculatus_M_contigs24238_1_1) or (H_canaliculatus_M_contigs71811_1_1) or (H_canaliculatus_M_contigs54774_1_1 and H_canaliculatus_M_contigs9824_1_1 and H_canaliculatus_M_contigs23781_1_1) or (H_canaliculatus_M_contigs47157_1_1) or (H_canaliculatus_M_contigs30016_1_1 and H_canaliculatus_M_contigs9681_1_1) or (H_canaliculatus_M_contigs36755_1_1) or (H_canaliculatus_M_contigs182_2_1) or (H_canaliculatus_M_contigs23781_1_1) or (H_canaliculatus_M_contigs11715_1_1 and H_canaliculatus_M_contigs47157_1_1) or (H_canaliculatus_M_contigs54774_1_1 and H_canaliculatus_M_contigs14695_1_1 and H_canaliculatus_M_contigs24238_1_1 and H_canaliculatus_M_contigs9824_1_1 and H_canaliculatus_M_contigs23781_1_1) or (H_canaliculatus_M_contigs1923_1_1 and H_canaliculatus_M_contigs75169_1_1 and H_canaliculatus_M_contigs32695_1_1 and H_canaliculatus_M_contigs47223_1_1 and H_canaliculatus_M_contigs56341_1_1) or (H_canaliculatus_M_contigs56341_1_1 and H_canaliculatus_M_contigs75169_1_1) or (H_canaliculatus_M_contigs1923_1_1) or (H_canaliculatus_M_contigs72867_1_1) or (H_canaliculatus_M_contigs33528_1_1) or (H_canaliculatus_M_contigs66153_1_1) or (H_canaliculatus_M_contigs9824_1_1) or (H_canaliculatus_M_contigs47223_1_1)
2. ATP:nucleoside-diphosphate phosphatransferase (DGDPKIN-RXN)
   ATP + dGDP → ADP + dGTP  (cytosol)
   Genes: (H_canaliculatus_M_contigs11677_1_1) or (H_canaliculatus_M_contigs7820_1_1) or (H_canaliculatus_M_contigs5416_2_1) or (H_canaliculatus_M_contigs30064_1_1 and H_canaliculatus_M_contigs3822_1_1) or (H_canaliculatus_M_contigs24190_1_1) or (H_canaliculatus_M_contigs30016_1_1) or (H_canaliculatus_M_contigs29272_2_1) or (H_canaliculatus_M_contigs9681_1_1) or (H_canaliculatus_M_contigs6801_1_1) or (H_canaliculatus_M_contigs12287_1_1) or (H_canaliculatus_M_contigs1285_1_1) or (H_canaliculatus_M_contigs34650_1_4) or (H_canaliculatus_M_contigs17133_1_1 and H_canaliculatus_M_contigs16587_1_1) or (H_canaliculatus_M_contigs17133_1_1 and H_canaliculatus_M_contigs20217_1_1 and H_canaliculatus_M_contigs16587_1_1) or (H_canaliculatus_M_contigs9301_1_1) or (H_canaliculatus_M_contigs75454_1_1) or (H_canaliculatus_M_contigs14695_1_1 and H_canaliculatus_M_contigs24238_1_1) or (H_canaliculatus_M_contigs5416_2_1 and H_canaliculatus_M_contigs2400_2_1) or (H_canaliculatus_M_contigs37629_1_1) or (H_canaliculatus_M_contigs17381_1_1) or (H_canaliculatus_M_contigs75894_1_1) or (H_canaliculatus_M_contigs3822_1_1) or (H_canaliculatus_M_contigs36755_1_1) or (H_canaliculatus_M_contigs23781_1_1) or (H_canaliculatus_M_contigs23820_2_1) or (H_canaliculatus_M_contigs54774_1_1 and H_canaliculatus_M_contigs9824_1_1 and H_canaliculatus_M_contigs23781_1_1) or (H_canaliculatus_M_contigs30064_1_1) or (H_canaliculatus_M_contigs6571_1_1 and H_canaliculatus_M_contigs34650_1_4) or (H_canaliculatus_M_contigs16587_1_1) or (H_canaliculatus_M_contigs30016_1_1 and H_canaliculatus_M_contigs9681_1_1) or (H_canaliculatus_M_contigs7820_1_1 and H_canaliculatus_M_contigs24190_1_1) or (H_canaliculatus_M_contigs75894_1_1 and H_canaliculatus_M_contigs18167_1_2) or (H_canaliculatus_M_contigs1923_1_1 and H_canaliculatus_M_contigs75169_1_1 and H_canaliculatus_M_contigs32695_1_1 and H_canaliculatus_M_contigs47223_1_1 and H_canaliculatus_M_contigs56341_1_1) or (H_canaliculatus_M_contigs54774_1_1 and H_canaliculatus_M_contigs14695_1_1 and H_canaliculatus_M_contigs24238_1_1 and H_canaliculatus_M_contigs9824_1_1 and H_canaliculatus_M_contigs23781_1_1) or (H_canaliculatus_M_contigs21497_2_1) or (H_canaliculatus_M_contigs6571_1_1) or (H_canaliculatus_M_contigs1923_1_1) or (H_canaliculatus_M_contigs2400_2_1) or (H_canaliculatus_M_contigs9824_1_1) or (H_canaliculatus_M_contigs21497_2_1 and H_canaliculatus_M_contigs9301_1_1) or (H_canaliculatus_M_contigs66153_1_1) or (H_canaliculatus_M_contigs50625_1_1) or (H_canaliculatus_M_contigs3658_1_1) or (H_canaliculatus_M_contigs72867_1_1) or (H_canaliculatus_M_contigs33528_1_1)

2,3-dihydroxybenzoate biosynthesis
1. 2,3-dihydro-2,3-dihydroxybenzoate:NAD+ oxidoreductase (DHBDEHYD-RXN)
   (2S,3S)-2,3-dihydroxy-2,3-dihydrobenzoate + NAD+ → 2,3-dihydroxybenzoate + NADH + H+  (cytosol)
   Genes: H_canaliculatus_M_contigs72591_1_1
2. Chorismate hydroxymutase (ISOCHORSYN-RXN)
   chorismate ⇌ isochorismate  (cytosol)
   Genes: (H_canaliculatus_M_contigs19884_1_3) or (H_canaliculatus_M_contigs136_1_1) or (H_canaliculatus_M_contigs10603_1_1) or (H_canaliculatus_M_contigs21908_1_1 and H_canaliculatus_M_contigs19884_1_3)

1,4-dichlorobenzene degradation
1. DIENELACHYDRO-RXN
   2-chloro-trans-dienelactone + H2O → 2-chloromaleylacetate + H+  (cytosol)
   Genes: (H_canaliculatus_M_contigs6403_1_1) or (H_canaliculatus_M_contigs675_1_1) or (H_canaliculatus_M_contigs14278_2_1) or (H_canaliculatus_M_contigs13370_2_1) or (H_canaliculatus_M_contigs65985_1_1) or (H_canaliculatus_M_contigs14278_2_1 and H_canaliculatus_M_contigs48507_1_1) or (H_canaliculatus_M_contigs65985_1_1 and H_canaliculatus_M_contigs14278_2_1 and H_canaliculatus_M_contigs48507_1_1)

leucopelargonidin and leucocyanidin biosynthesis
1. cis-3,4-leucopelargonidin:NADP+ 4-oxidoreductase (DIHYDROKAEMPFEROL-4-REDUCTASE-RXN)
   (+)-dihydrokaempferol + NADPH + H+ → (2R,3S,4S)-leucopelargonidin + NADP+  (cytosol)
   Genes: H_canaliculatus_M_contigs76914_1_1
2. leucocyanidin:NADP+ 4-oxidoreductase (RXN-600)
   (+)-taxifolin + NADPH + 2 H+ → NADP+ + (2R,3S,4S)-leucocyanidin  (cytosol)
   Genes: H_canaliculatus_M_contigs76914_1_1

factor 430 biosynthesis
1. S-Adenosyl-L-methionine:uroporphyrin-III C-methyltransferase (DIMETHUROPORDEHYDROG-RXN)
   precorrin-2 + NAD+ → 2 H+ + sirohydrochlorin + NADH  (cytosol)
   Genes: H_canaliculatus_M_contigs60779_1_1

siroheme biosynthesis
1. S-Adenosyl-L-methionine:uroporphyrin-III C-methyltransferase (DIMETHUROPORDEHYDROG-RXN)
   precorrin-2 + NAD+ → 2 H+ + sirohydrochlorin + NADH  (cytosol)
   Genes: H_canaliculatus_M_contigs60779_1_1
2. S-Adenosyl-L-methionine:uroporphyrin-III C-methyltransferase (SIROHEME-FERROCHELAT-RXN)
   sirohydrochlorin + Fe2+ → siroheme + 2 H+  (cytosol)
   Genes: (H_canaliculatus_M_contigs10379_1_1) or (H_canaliculatus_M_contigs60779_1_1)

vancomycin resistance I
1. (R)-Lactate:NAD+ oxidoreductase (DLACTDEHYDROGNAD-RXN)
   (R)-lactate + NAD+ ⇌ pyruvate + NADH + H+  (cytosol)
   Genes: (H_canaliculatus_M_contigs40255_1_1) or (H_canaliculatus_M_contigs4753_1_4 and H_canaliculatus_M_contigs44558_1_2) or (H_canaliculatus_M_contigs35484_1_1) or (H_canaliculatus_M_contigs74403_1_1) or (H_canaliculatus_M_contigs58849_1_1 and H_canaliculatus_M_contigs74403_1_1 and H_canaliculatus_M_contigs44558_1_2 and H_canaliculatus_M_contigs4753_1_4) or (H_canaliculatus_M_contigs35484_1_1 and H_canaliculatus_M_contigs2099_1_1 and H_canaliculatus_M_contigs48579_1_1 and H_canaliculatus_M_contigs43396_1_1 and H_canaliculatus_M_contigs49987_1_1 and H_canaliculatus_M_contigs40255_1_1 and H_canaliculatus_M_contigs24446_1_1) or (H_canaliculatus_M_contigs48579_1_1 and H_canaliculatus_M_contigs2099_1_1)

PWY-8274
1. (R)-Lactate:NAD+ oxidoreductase (DLACTDEHYDROGNAD-RXN)
   (R)-lactate + NAD+ ⇌ pyruvate + NADH + H+  (cytosol)
   Genes: (H_canaliculatus_M_contigs40255_1_1) or (H_canaliculatus_M_contigs4753_1_4 and H_canaliculatus_M_contigs44558_1_2) or (H_canaliculatus_M_contigs35484_1_1) or (H_canaliculatus_M_contigs74403_1_1) or (H_canaliculatus_M_contigs58849_1_1 and H_canaliculatus_M_contigs74403_1_1 and H_canaliculatus_M_contigs44558_1_2 and H_canaliculatus_M_contigs4753_1_4) or (H_canaliculatus_M_contigs35484_1_1 and H_canaliculatus_M_contigs2099_1_1 and H_canaliculatus_M_contigs48579_1_1 and H_canaliculatus_M_contigs43396_1_1 and H_canaliculatus_M_contigs49987_1_1 and H_canaliculatus_M_contigs40255_1_1 and H_canaliculatus_M_contigs24446_1_1) or (H_canaliculatus_M_contigs48579_1_1 and H_canaliculatus_M_contigs2099_1_1)

dolichol and dolichyl phosphate biosynthesis
1. RXN-9971
   a di-trans, poly-cis-polyprenol + NADPH + H+ → NADP+ + a dolichol  (cytosol)
   Genes: H_canaliculatus_M_contigs12264_1_1
2. CTP:dolichol O-phosphotransferase (DOLICHOL-KINASE-RXN)
   a dolichol + CTP → a dolichyl phosphate + CDP + H+  (cytosol)
   Genes: (H_canaliculatus_M_contigs16506_1_1 and H_canaliculatus_M_contigs1737_1_1 and H_canaliculatus_M_contigs32697_1_2) or (H_canaliculatus_M_contigs16506_1_1 and H_canaliculatus_M_contigs32697_1_2) or (H_canaliculatus_M_contigs1737_1_1) or (H_canaliculatus_M_contigs16506_1_1)

catecholamine biosynthesis
1. 3-Hydroxy-L-tyrosine carboxy-lyase (RXN66-221)
   H+ + L-dopa → dopamine + CO2  (cytosol)
   Genes: (H_canaliculatus_M_contigs6723_2_1 and H_canaliculatus_M_contigs10800_1_2 and H_canaliculatus_M_contigs31667_1_1 and H_canaliculatus_M_contigs5946_1_1) or (H_canaliculatus_M_contigs43399_1_1) or (H_canaliculatus_M_contigs13881_1_1) or (H_canaliculatus_M_contigs62402_1_1 and H_canaliculatus_M_contigs5114_1_1) or (H_canaliculatus_M_contigs18104_1_1) or (H_canaliculatus_M_contigs29058_2_1 and H_canaliculatus_M_contigs9970_1_1 and H_canaliculatus_M_contigs29058_1_1) or (H_canaliculatus_M_contigs17867_1_1 and H_canaliculatus_M_contigs40791_1_1 and H_canaliculatus_M_contigs46519_1_1) or (H_canaliculatus_M_contigs692_1_1) or (H_canaliculatus_M_contigs29058_2_1 and H_canaliculatus_M_contigs29058_1_1) or (H_canaliculatus_M_contigs5946_1_1) or (H_canaliculatus_M_contigs36884_1_1) or (H_canaliculatus_M_contigs10800_1_2) or (H_canaliculatus_M_contigs36884_1_1 and H_canaliculatus_M_contigs43399_1_1 and H_canaliculatus_M_contigs15532_1_1 and H_canaliculatus_M_contigs15532_3_1 and H_canaliculatus_M_contigs692_1_1) or (H_canaliculatus_M_contigs17867_1_1 and H_canaliculatus_M_contigs40791_1_1) or (H_canaliculatus_M_contigs5114_3_1) or (H_canaliculatus_M_contigs29058_1_1) or (H_canaliculatus_M_contigs5114_2_1) or (H_canaliculatus_M_contigs5114_4_1) or (H_canaliculatus_M_contigs15532_3_1) or (H_canaliculatus_M_contigs29058_1_1 and H_canaliculatus_M_contigs5114_1_1 and H_canaliculatus_M_contigs36884_1_1 and H_canaliculatus_M_contigs5114_4_1 and H_canaliculatus_M_contigs29058_2_1 and H_canaliculatus_M_contigs5114_3_1 and H_canaliculatus_M_contigs9970_1_1 and H_canaliculatus_M_contigs43399_1_1 and H_canaliculatus_M_contigs5114_2_1 and H_canaliculatus_M_contigs62402_1_1 and H_canaliculatus_M_contigs15532_1_1 and H_canaliculatus_M_contigs15532_3_1 and H_canaliculatus_M_contigs692_1_1 and H_canaliculatus_M_contigs39967_1_1) or (H_canaliculatus_M_contigs31667_1_1 and H_canaliculatus_M_contigs5946_1_1) or (H_canaliculatus_M_contigs5114_1_1 and H_canaliculatus_M_contigs5114_4_1 and H_canaliculatus_M_contigs36884_1_1 and H_canaliculatus_M_contigs5114_3_1 and H_canaliculatus_M_contigs43399_1_1 and H_canaliculatus_M_contigs62402_1_1 and H_canaliculatus_M_contigs15532_1_1 and H_canaliculatus_M_contigs15532_3_1 and H_canaliculatus_M_contigs692_1_1 and H_canaliculatus_M_contigs5114_2_1) or (H_canaliculatus_M_contigs9970_1_1) or (H_canaliculatus_M_contigs6723_2_1 and H_canaliculatus_M_contigs10800_1_2) or (H_canaliculatus_M_contigs231_1_1) or (H_canaliculatus_M_contigs36884_1_1 and H_canaliculatus_M_contigs692_1_1) or (H_canaliculatus_M_contigs38937_1_1)
2. 3,4-Dihydroxyphenetylamine,ascorbate:oxygen oxidoreductase (DOPAMINE-BETA-MONOOXYGENASE-RXN)
   2 L-ascorbate + 2 H+ + dopamine + dioxygen → (R)-noradrenaline + 2 monodehydroascorbate radical + H2O  (cytosol)
   Genes: H_canaliculatus_M_contigs32781_1_1

dTDP-4-O-demethyl-beta-L-noviose biosynthesis
1. dTDPglucose 4,6-hydro-lyase (DTDPGLUCDEHYDRAT-RXN)
   dTDP-α-D-glucose → dTDP-4-dehydro-6-deoxy-α-D-glucopyranose + H2O  (cytosol)
   Genes: (H_canaliculatus_M_contigs9983_1_1) or (H_canaliculatus_M_contigs22880_1_1) or (H_canaliculatus_M_contigs4797_2_1) or (H_canaliculatus_M_contigs21914_1_1 and H_canaliculatus_M_contigs13965_1_1) or (H_canaliculatus_M_contigs12615_1_1 and H_canaliculatus_M_contigs43279_1_1) or (H_canaliculatus_M_contigs9983_1_1 and H_canaliculatus_M_contigs21914_1_1 and H_canaliculatus_M_contigs13965_1_1 and H_canaliculatus_M_contigs31904_1_1) or (H_canaliculatus_M_contigs45082_1_1 and H_canaliculatus_M_contigs4797_2_1) or (H_canaliculatus_M_contigs12615_1_1) or (H_canaliculatus_M_contigs9983_1_1 and H_canaliculatus_M_contigs31904_1_1) or (H_canaliculatus_M_contigs63075_1_1 and H_canaliculatus_M_contigs43279_1_1 and H_canaliculatus_M_contigs12615_1_1 and H_canaliculatus_M_contigs22880_1_1) or (H_canaliculatus_M_contigs45082_1_1)
2. dTDP-4-dehydrorhamnose 3,5-epimerase (DTDPDEHYDRHAMEPIM-RXN)
   dTDP-4-dehydro-6-deoxy-α-D-glucopyranose → dTDP-4-dehydro-β-L-rhamnose  (cytosol)
   Genes: (H_canaliculatus_M_contigs9983_1_1 and H_canaliculatus_M_contigs31904_1_1) or (H_canaliculatus_M_contigs9983_1_1 and H_canaliculatus_M_contigs21914_1_1 and H_canaliculatus_M_contigs13965_1_1 and H_canaliculatus_M_contigs31904_1_1) or (H_canaliculatus_M_contigs21914_1_1 and H_canaliculatus_M_contigs13965_1_1) or (H_canaliculatus_M_contigs9983_1_1)

dTDP-L-daunosamine biosynthesis
1. dTDPglucose 4,6-hydro-lyase (DTDPGLUCDEHYDRAT-RXN)
   dTDP-α-D-glucose → dTDP-4-dehydro-6-deoxy-α-D-glucopyranose + H2O  (cytosol)
   Genes: (H_canaliculatus_M_contigs9983_1_1) or (H_canaliculatus_M_contigs22880_1_1) or (H_canaliculatus_M_contigs4797_2_1) or (H_canaliculatus_M_contigs21914_1_1 and H_canaliculatus_M_contigs13965_1_1) or (H_canaliculatus_M_contigs12615_1_1 and H_canaliculatus_M_contigs43279_1_1) or (H_canaliculatus_M_contigs9983_1_1 and H_canaliculatus_M_contigs21914_1_1 and H_canaliculatus_M_contigs13965_1_1 and H_canaliculatus_M_contigs31904_1_1) or (H_canaliculatus_M_contigs45082_1_1 and H_canaliculatus_M_contigs4797_2_1) or (H_canaliculatus_M_contigs12615_1_1) or (H_canaliculatus_M_contigs9983_1_1 and H_canaliculatus_M_contigs31904_1_1) or (H_canaliculatus_M_contigs63075_1_1 and H_canaliculatus_M_contigs43279_1_1 and H_canaliculatus_M_contigs12615_1_1 and H_canaliculatus_M_contigs22880_1_1) or (H_canaliculatus_M_contigs45082_1_1)
2. dTDP-4-dehydrorhamnose 3,5-epimerase (DTDPDEHYDRHAMEPIM-RXN)
   dTDP-4-dehydro-6-deoxy-α-D-glucopyranose → dTDP-4-dehydro-β-L-rhamnose  (cytosol)
   Genes: (H_canaliculatus_M_contigs9983_1_1 and H_canaliculatus_M_contigs31904_1_1) or (H_canaliculatus_M_contigs9983_1_1 and H_canaliculatus_M_contigs21914_1_1 and H_canaliculatus_M_contigs13965_1_1 and H_canaliculatus_M_contigs31904_1_1) or (H_canaliculatus_M_contigs21914_1_1 and H_canaliculatus_M_contigs13965_1_1) or (H_canaliculatus_M_contigs9983_1_1)

dTDP-L-megosamine biosynthesis
1. dTDPglucose 4,6-hydro-lyase (DTDPGLUCDEHYDRAT-RXN)
   dTDP-α-D-glucose → dTDP-4-dehydro-6-deoxy-α-D-glucopyranose + H2O  (cytosol)
   Genes: (H_canaliculatus_M_contigs9983_1_1) or (H_canaliculatus_M_contigs22880_1_1) or (H_canaliculatus_M_contigs4797_2_1) or (H_canaliculatus_M_contigs21914_1_1 and H_canaliculatus_M_contigs13965_1_1) or (H_canaliculatus_M_contigs12615_1_1 and H_canaliculatus_M_contigs43279_1_1) or (H_canaliculatus_M_contigs9983_1_1 and H_canaliculatus_M_contigs21914_1_1 and H_canaliculatus_M_contigs13965_1_1 and H_canaliculatus_M_contigs31904_1_1) or (H_canaliculatus_M_contigs45082_1_1 and H_canaliculatus_M_contigs4797_2_1) or (H_canaliculatus_M_contigs12615_1_1) or (H_canaliculatus_M_contigs9983_1_1 and H_canaliculatus_M_contigs31904_1_1) or (H_canaliculatus_M_contigs63075_1_1 and H_canaliculatus_M_contigs43279_1_1 and H_canaliculatus_M_contigs12615_1_1 and H_canaliculatus_M_contigs22880_1_1) or (H_canaliculatus_M_contigs45082_1_1)

dTDP-L-mycarose biosynthesis
1. dTDPglucose 4,6-hydro-lyase (DTDPGLUCDEHYDRAT-RXN)
   dTDP-α-D-glucose → dTDP-4-dehydro-6-deoxy-α-D-glucopyranose + H2O  (cytosol)
   Genes: (H_canaliculatus_M_contigs9983_1_1) or (H_canaliculatus_M_contigs22880_1_1) or (H_canaliculatus_M_contigs4797_2_1) or (H_canaliculatus_M_contigs21914_1_1 and H_canaliculatus_M_contigs13965_1_1) or (H_canaliculatus_M_contigs12615_1_1 and H_canaliculatus_M_contigs43279_1_1) or (H_canaliculatus_M_contigs9983_1_1 and H_canaliculatus_M_contigs21914_1_1 and H_canaliculatus_M_contigs13965_1_1 and H_canaliculatus_M_contigs31904_1_1) or (H_canaliculatus_M_contigs45082_1_1 and H_canaliculatus_M_contigs4797_2_1) or (H_canaliculatus_M_contigs12615_1_1) or (H_canaliculatus_M_contigs9983_1_1 and H_canaliculatus_M_contigs31904_1_1) or (H_canaliculatus_M_contigs63075_1_1 and H_canaliculatus_M_contigs43279_1_1 and H_canaliculatus_M_contigs12615_1_1 and H_canaliculatus_M_contigs22880_1_1) or (H_canaliculatus_M_contigs45082_1_1)

dTDP-N-acetylviosamine biosynthesis
1. dTDPglucose 4,6-hydro-lyase (DTDPGLUCDEHYDRAT-RXN)
   dTDP-α-D-glucose → dTDP-4-dehydro-6-deoxy-α-D-glucopyranose + H2O  (cytosol)
   Genes: (H_canaliculatus_M_contigs9983_1_1) or (H_canaliculatus_M_contigs22880_1_1) or (H_canaliculatus_M_contigs4797_2_1) or (H_canaliculatus_M_contigs21914_1_1 and H_canaliculatus_M_contigs13965_1_1) or (H_canaliculatus_M_contigs12615_1_1 and H_canaliculatus_M_contigs43279_1_1) or (H_canaliculatus_M_contigs9983_1_1 and H_canaliculatus_M_contigs21914_1_1 and H_canaliculatus_M_contigs13965_1_1 and H_canaliculatus_M_contigs31904_1_1) or (H_canaliculatus_M_contigs45082_1_1 and H_canaliculatus_M_contigs4797_2_1) or (H_canaliculatus_M_contigs12615_1_1) or (H_canaliculatus_M_contigs9983_1_1 and H_canaliculatus_M_contigs31904_1_1) or (H_canaliculatus_M_contigs63075_1_1 and H_canaliculatus_M_contigs43279_1_1 and H_canaliculatus_M_contigs12615_1_1 and H_canaliculatus_M_contigs22880_1_1) or (H_canaliculatus_M_contigs45082_1_1)

dTDP-beta-L-4-epi-vancosamine biosynthesis
1. dTDPglucose 4,6-hydro-lyase (DTDPGLUCDEHYDRAT-RXN)
   dTDP-α-D-glucose → dTDP-4-dehydro-6-deoxy-α-D-glucopyranose + H2O  (cytosol)
   Genes: (H_canaliculatus_M_contigs9983_1_1) or (H_canaliculatus_M_contigs22880_1_1) or (H_canaliculatus_M_contigs4797_2_1) or (H_canaliculatus_M_contigs21914_1_1 and H_canaliculatus_M_contigs13965_1_1) or (H_canaliculatus_M_contigs12615_1_1 and H_canaliculatus_M_contigs43279_1_1) or (H_canaliculatus_M_contigs9983_1_1 and H_canaliculatus_M_contigs21914_1_1 and H_canaliculatus_M_contigs13965_1_1 and H_canaliculatus_M_contigs31904_1_1) or (H_canaliculatus_M_contigs45082_1_1 and H_canaliculatus_M_contigs4797_2_1) or (H_canaliculatus_M_contigs12615_1_1) or (H_canaliculatus_M_contigs9983_1_1 and H_canaliculatus_M_contigs31904_1_1) or (H_canaliculatus_M_contigs63075_1_1 and H_canaliculatus_M_contigs43279_1_1 and H_canaliculatus_M_contigs12615_1_1 and H_canaliculatus_M_contigs22880_1_1) or (H_canaliculatus_M_contigs45082_1_1)